IMP biosynthesis via de novo pathway in Seriola dumerili

Class: Purine metabolism. Proteins placed by automatic annotation (unreviewed entries).

Sub-pathway: 5-amino-1-(5-phospho-D-ribosyl)imidazole from N(2)-formyl-N(1)-(5-phospho-D-ribosyl)glycinamide
Step 2 of 2: phosphoribosylformylglycinamidine cyclo-ligase (EC 6.3.3.1); phosphoribosylamine--glycine ligase (EC 6.3.4.13); phosphoribosylglycinamide formyltransferase 1 (EC 2.1.2.2). Genes: ENSSDUG00000005374.1 (A0A3B4TMC3)
  2-formamido-N(1)-(5-O-phospho-beta-D-ribosyl)acetamidine + ATP = 5-amino-1-(5-phospho-beta-D-ribosyl)imidazole + ADP + phosphate + H(+) [RHEA:23032]
  5-phospho-beta-D-ribosylamine + glycine + ATP = N(1)-(5-phospho-beta-D-ribosyl)glycinamide + ADP + phosphate + H(+) [RHEA:17453]
  N(1)-(5-phospho-beta-D-ribosyl)glycinamide + (6R)-10-formyltetrahydrofolate = N(2)-formyl-N(1)-(5-phospho-beta-D-ribosyl)glycinamide + (6S)-5,6,7,8-tetrahydrofolate + H(+) [RHEA:15053]

Sub-pathway: 5-amino-1-(5-phospho-D-ribosyl)imidazole-4-carboxamide from 5-amino-1-(5-phospho-D-ribosyl)imidazole-4-carboxylate
Step 2 of 2: adenylosuccinate lyase (EC 4.3.2.2). Genes: ENSSDUG00000018054.1 (A0A3B4V269)
  N(6)-(1,2-dicarboxyethyl)-AMP = fumarate + AMP [RHEA:16853]
  (2S)-2-[5-amino-1-(5-phospho-beta-D-ribosyl)imidazole-4-carboxamido]succinate = 5-amino-1-(5-phospho-beta-D-ribosyl)imidazole-4-carboxamide + fumarate [RHEA:23920]

Sub-pathway: IMP from 5-formamido-1-(5-phospho-D-ribosyl)imidazole-4-carboxamide
Step 1 of 1: IMP cyclohydrolase (EC 3.5.4.10); phosphoribosylaminoimidazolecarboxamide formyltransferase (EC 2.1.2.3). Genes: ENSSDUG00000017944.1 (A0A3B4V1Y1)
  IMP + H2O = 5-formamido-1-(5-phospho-D-ribosyl)imidazole-4-carboxamide [RHEA:18445]
  (6R)-10-formyltetrahydrofolate + 5-amino-1-(5-phospho-beta-D-ribosyl)imidazole-4-carboxamide = 5-formamido-1-(5-phospho-D-ribosyl)imidazole-4-carboxamide + (6S)-5,6,7,8-tetrahydrofolate [RHEA:22192]
  10-formyldihydrofolate + 5-amino-1-(5-phospho-beta-D-ribosyl)imidazole-4-carboxamide = 5-formamido-1-(5-phospho-D-ribosyl)imidazole-4-carboxamide + 7,8-dihydrofolate [RHEA:59144]

Sub-pathway: N(1)-(5-phospho-D-ribosyl)glycinamide from 5-phospho-alpha-D-ribose 1-diphosphate
Step 1 of 2: amidophosphoribosyltransferase (EC 2.4.2.14). Genes: ENSSDUG00000022747.1 (A0A3B4VL23)
  5-phospho-beta-D-ribosylamine + L-glutamate + diphosphate = 5-phospho-alpha-D-ribose 1-diphosphate + L-glutamine + H2O [RHEA:14905]

Not placed at a step:
Other members. Genes: ENSSDUG00000001342.1 (A0A3B4T6S0), ENSSDUG00000022734.1 (A0A3B4VL13)
